Organism: Colwellia psychrerythraea 34H. Proteins placed by automatic annotation (unreviewed entries).

Sub-pathway: 7,8-dihydroneopterin triphosphate from GTP
Step 1 of 1: GTP cyclohydrolase I (EC 3.5.4.16). Genes: folE (CPS_2930, Q47ZY9), folE (CPS_2678, Q480X7), folE (CPS_2469, Q481T3)
  GTP + H2O = 7,8-dihydroneopterin 3'-triphosphate + formate + H(+) [RHEA:17473]

Pathway: 7,8-dihydroneopterin triphosphate biosynthesis (cofactor biosynthesis) in Colwellia psychrerythraea 34H.
